Organism: Halorubrum hochstenium ATCC 700873. Proteins placed by automatic annotation (unreviewed entries).

Sub-pathway: (S)-malate from fumarate
Step 1 of 1: fumarate hydratase (EC 4.2.1.2). Genes: fumC (C467_01201, M0FQS3)
  (S)-malate = fumarate + H2O [RHEA:12460]

Sub-pathway: isocitrate from oxaloacetate
Step 1 of 2: citrate synthase (unknown stereospecificity) (EC 2.3.3.16); citrate (Si)-synthase (EC 2.3.3.1). Genes: C467_02606 (M0FIR0)
  oxaloacetate + acetyl-CoA + H2O = citrate + CoA + H(+) [RHEA:16845]

Sub-pathway: succinate from succinyl-CoA (ligase route)
Step 1 of 1: succinate--CoA ligase (ADP-forming) (EC 6.2.1.5); succinate--CoA ligase (GDP-forming) (EC 6.2.1.4). Genes: sucC (C467_01206, M0FQQ6), sucD (C467_01211, M0FSR4)
  succinate + ATP + CoA = succinyl-CoA + ADP + phosphate [RHEA:17661]
  GTP + succinate + CoA = succinyl-CoA + GDP + phosphate [RHEA:22120]

Pathway: tricarboxylic acid cycle (carbohydrate metabolism) in Halorubrum hochstenium ATCC 700873.
